Reactions with no subsystem in unclassified Prevotella (metagenomic species pangenome msp_1732) (part 1 of 2)
Subsystem of Gut microbiome atlas model msp_1732, a genome-scale metabolic model of unclassified Prevotella (metagenomic species pangenome msp_1732). It holds 371 reactions.

- 4-(4-Deoxy-beta-D-gluc-4-enuronosyl)-D-galacturonate → 2 5-Dehydro-4-deoxy-D-glucuronate in the cytosol. 4-(4-Deoxy-beta-D-gluc-4-enuronosyl)-D-galacturonate lyase (EC 4.2.2.6), no gene assigned.
- Phosphate + PPi → H2O + Triphosphate in the cytosol. Triphosphate phosphohydrolase (EC 3.6.1.25, 3.6.1.1), no gene assigned.
- ADP + H+ + Triphosphate → ATP + PPi in the cytosol. ATP:polyphosphate phosphotransferase (EC 2.7.4.1), no gene assigned.
- AMP + H+ + Triphosphate ⇌ ADP + PPi in the cytosol. adenylate kinase (Inorganic triphosphate) (EC 2.7.4.3), no gene assigned.
- NH3 + S-Inosyl-L-homocysteine → H2O + S-Adenosyl-homocysteine + H+ in the cytosol. S-Adenosyl-L-homocysteine aminohydrolase (EC 3.5.4.28), no gene assigned.
- S-Adenosyl-L-methionine + Cobalt-precorrin 2 ⇌ S-Adenosyl-homocysteine + H+ + Cobalt-precorrin 3 in the cytosol. S-adenosyl-L-methionine:cobalt-factor-II C20-methyltransferase (EC 2.1.1.151), no gene assigned.
- 2 S-Adenosyl-L-methionine + Cobalt-precorrin 6B ⇌ CO2 + 2 S-Adenosyl-homocysteine + H+ + Cobalt-precorrin 8 in the cytosol. precorrin-6Y C5,15-methyltransferase (decarboxylating) (EC 2.1.1.132), no gene assigned.
- 2 S-Adenosyl-L-methionine + UroporphyrinogenIII ⇌ 2 S-Adenosyl-homocysteine + 4 H+ + Sirohydrochlorin in the cytosol. uroporphyrinogen methyltransferase (EC 2.1.1.107), no gene assigned.
- Fe2+ + Sirohydrochlorin ⇌ 2 H+ + Siroheme in the cytosol. sirohydrochlorin ferrochelatase, no gene assigned.
- 54.613 H2O + 59.98 ATP + 0.001787 NAD + 4.5e-05 NADH + 0.000335 NADPH + 0.000112 NADP + 0.000168 CoA + 0.01128 NH3 + 0.000223 FAD + 0.000223 Pyridoxal phosphate + 0.000223 S-Adenosyl-L-methionine + 0.000279 Acetyl-CoA + 0.2557 L-Glutamate + 0.000223 Heme + 0.003008 Mn2+ + 0.5953 Glycine + 0.003008 Zn2+ + 0.4991 L-Alanine + 0.2091 GTP + 0.3334 L-Lysine + 0.2342 L-Aspartate + 0.000223 GSH + 0.00376 Sulfate + 0.2874 L-Arginine + 0.1298 CTP + 0.2557 L-Glutamine + 0.2097 L-Serine + 0.000223 TPP + 0.003008 Cu2+ + 0.1493 L-Methionine + 0.1401 UTP + 0.004512 Ca2+ + 0.05523 L-Tryptophan + 0.18 L-Phenylalanine + 0.134 L-Tyrosine + 3.1e-05 Malonyl-CoA + 9.8e-05 Succinyl-CoA + 0.08899 L-Cysteine + 0.000223 Tetrahydrofolate + 0.004512 Cl- + 0.4378 L-Leucine + 0.02481 dATP + 0.03327 Putrescine + 0.0921 L-Histidine + 0.000223 5-10-Methylenetetrahydrofolate + 0.2148 L-Proline + 0.2342 L-Asparagine + 0.003008 Co2+ + 0.4119 L-Valine + 0.2465 L-Threonine + 0.000223 10-Formyltetrahydrofolate + 0.000223 Chorismate + 0.000223 Riboflavin + 0.02561 dGTP + 0.007519 Mg + 0.006744 Spermidine + 0.2823 L-Isoleucine + 0.000223 5-Methyltetrahydrofolate + 0.02561 dCTP + 0.02481 TTP + 0.000223 Siroheme + 5.5e-05 Bactoprenyl diphosphate + 0.006767 Fe2+ + 0.006767 fe3 + 0.001345 two linked disacharide tripeptide murein units (uncrosslinked, middle of chain) + 0.000605 two disacharide linked murein units, tripeptide crosslinked tetrapeptide (A2pm->D-ala) (middle of chain) + 0.005381 two linked disacharide tetrapeptide murein units (uncrosslinked, middle of chain) + 0.005448 two disacharide linked murein units, tetrapeptide corsslinked tetrapeptide (A2pm->D-ala) (middle of chain) + 0.000673 three disacharide linked murein units (tetrapeptide crosslinked tetrapeptide (A2pm->D-ala) & tetrapeptide corsslinked tetrapeptide (A2pm->D-ala)) (middle of chain) → 59.81 ADP + 58.8062 Phosphate + 0.7498 PPi + 59.81 H+ + Biomass in the cytosol. Biomass_Bacteria, no gene assigned.
- ATP + D-Fructose → ADP + D-fructose-6-phosphate in the cytosol. ATP:D-fructose 6-phosphotransferase (EC 2.7.1.1, 2.7.1.4), no gene assigned.
- PPi + D-fructose-6-phosphate → Phosphate + H+ + D-fructose-1,6-bisphosphate in the cytosol. Pyrophosphate:D-fructose-6-phosphate 1-phosphotransferase (EC 2.7.1.90), no gene assigned.
- CTP + D-fructose-6-phosphate → CDP + D-fructose-1,6-bisphosphate in the cytosol. CTP:D-fructose-6-phosphate 1-phosphotransferase (EC 2.7.1.11), no gene assigned.
- Phosphoenolpyruvate + CDP → Pyruvate + CTP in the cytosol. CTP:pyruvate O2-phosphotransferase (EC 2.7.1.40), no gene assigned.
- Pyruvate + H+ + Lipoamide → CO2 + S-Acetyldihydrolipoamide in the cytosol. pyruvate:[dihydrolipoyllysine-residue (EC 1.2.4.1), no gene assigned.
- TPP + ALCTT ⇌ Pyruvate + 2-Hydroxyethyl-ThPP in the cytosol. 2-Acetolactate pyruvate-lyase (carboxylating) (EC 2.2.1.6), no gene assigned.
- Pyruvate + dCTP ⇌ Phosphoenolpyruvate + dCDP in the cytosol. rxn90004 (EC 2.7.1.40), no gene assigned.
- UDP + Phosphoenolpyruvate → Pyruvate + UTP in the cytosol. UTP:pyruvate O2-phosphotransferase (EC 2.7.1.40), no gene assigned.
- Pyruvate + TTP ⇌ Phosphoenolpyruvate + dTDP in the cytosol. rxn90005 (EC 2.7.1.40), no gene assigned.
- Phosphoenolpyruvate + IDP → Pyruvate + ITP in the cytosol. ITP:pyruvate O2-phosphotransferase (EC 2.7.1.40), no gene assigned.
- ITP + D-fructose-6-phosphate → IDP + D-fructose-1,6-bisphosphate in the cytosol. ITP:D-fructose-6-phosphate 1-phosphotransferase (EC 2.7.1.11), no gene assigned.
- AMP + ITP ⇌ ADP + IDP in the cytosol. adentylate kinase (ITP) (EC 2.7.4.3), no gene assigned.
- ITP + Sedoheptulose7-phosphate → IDP + Sedoheptulose 1,7-bisphosphate in the cytosol. ITP:Sedoheptulose 7-phosphate 1-phosphotransferase (EC 2.7.1.11), no gene assigned.
- UTP + D-fructose-6-phosphate → UDP + D-fructose-1,6-bisphosphate in the cytosol. UTP:D-fructose-6-phosphate 1-phosphotransferase (EC 2.7.1.11), no gene assigned.
- UTP + Sedoheptulose7-phosphate → UDP + Sedoheptulose 1,7-bisphosphate in the cytosol. UTP:Sedoheptulose 7-phosphate 1-phosphotransferase (EC 2.7.1.11), no gene assigned.
- 2-Oxobutyrate + 2-Hydroxyethyl-ThPP → TPP + 2-Aceto-2-hydroxybutanoate in the cytosol. (S)-2-Aceto-2-hydroxybutanoate pyruvate-lyase (carboxylating) (EC 2.2.1.6), no gene assigned.
- TPP + D-Xylulose5-phosphate ⇌ Glyceraldehyde3-phosphate + 2-(1,2-Dihydroxyethyl)-TPP in the cytosol. D-xylulose-5-phosphate:thiamin diphosphate (EC 2.2.1.1, 2.2.1.3), no gene assigned.
- TPP + Sedoheptulose7-phosphate ⇌ ribose-5-phosphate + 2-(1,2-Dihydroxyethyl)-TPP in the cytosol. D-Sedoheptulose-7-phosphate:thiamin diphosphate (EC 2.2.1.1), no gene assigned.
- CTP + Sedoheptulose7-phosphate → CDP + Sedoheptulose 1,7-bisphosphate in the cytosol. CTP:Sedoheptulose 7-phosphate 1-phosphotransferase (EC 2.7.1.11), no gene assigned.
- CTP + 1,2-didodecanoyl-sn-glycerol 3-phosphate ⇌ PPi + CDP-1,2-didodecanoylglycerol in the cytosol. CDP-diacylglycerol synthetase (n-C12:0) (EC 2.7.7.41), no gene assigned.
- Glycerol-3-phosphate + CDP-1,2-didodecanoylglycerol ⇌ CMP + Phosphatidylglycerophosphate didodecanoyl in the cytosol. Phosphatidylglycerol synthase (n-C12:0) (EC 2.7.8.5), no gene assigned.
- H2O + Phosphatidylglycerophosphate didodecanoyl → Phosphate + H+ + Phosphatidylglycerol didodecanoyl in the cytosol. phosphatidylglycerol phosphate phosphatase (n-C14:0) (EC 3.1.3.27), no gene assigned.
- L-Serine + CDP-1,2-didodecanoylglycerol → CMP + H+ + phosphatidylserine didodecanoyl in the cytosol. Phosphatidylserine syntase (n-C12:0) (EC 2.7.8.8), no gene assigned.
- 2 H+ + phosphatidylserine didodecanoyl ⇌ CO2 + phosphatidylethanolamine didodecanoyl in the cytosol. Phosphatidylserine decarboxylase (n-C12:0) (EC 4.1.1.65), no gene assigned.
- CTP + 1,2-ditetradecanoyl-sn-glycerol 3-phosphate ⇌ PPi + CDP-1,2-ditetradecanoylglycerol in the cytosol. CDP-diacylglycerol synthetase (n-C14:0) (EC 2.7.7.41), no gene assigned.
- Glycerol-3-phosphate + CDP-1,2-ditetradecanoylglycerol ⇌ CMP + Phosphatidylglycerophosphate ditetradecanoyl in the cytosol. Phosphatidylglycerol synthase (n-C14:0) (EC 2.7.8.5), no gene assigned.
- H2O + Phosphatidylglycerophosphate ditetradecanoyl → Phosphate + H+ + Phosphatidylglycerol ditetradecanoyl in the cytosol. phosphatidylglycerol phosphate phosphatase (n-C14:0) (EC 3.1.3.27), no gene assigned.
- L-Serine + CDP-1,2-ditetradecanoylglycerol → CMP + H+ + phosphatidylserine ditetradecanoyl in the cytosol. Phosphatidylserine syntase (n-C14:0) (EC 2.7.8.8), no gene assigned.
- 2 H+ + phosphatidylserine ditetradecanoyl ⇌ CO2 + phosphatidylethanolamine ditetradecanoyl in the cytosol. Phosphatidylserine decarboxylase (n-C14:0) (EC 4.1.1.65), no gene assigned.
- CTP + 1,2-ditetradec-7-enoyl-sn-glycerol 3-phosphate ⇌ PPi + CDP-1,2-ditetradec-7-enoylglycerol in the cytosol. CDP-diacylglycerol synthetase (n-C14:1) (EC 2.7.7.41), no gene assigned.
- Glycerol-3-phosphate + CDP-1,2-ditetradec-7-enoylglycerol ⇌ CMP + Phosphatidylglycerophosphate ditetradec-7-enoyl in the cytosol. Phosphatidylglycerol synthase (n-C14:1) (EC 2.7.8.5), no gene assigned.
- H2O + Phosphatidylglycerophosphate ditetradec-7-enoyl → Phosphate + H+ + Phosphatidylglycerol ditetradec-7-enoyl in the cytosol. phosphatidylglycerol phosphate phosphatase (n-C14:1) (EC 3.1.3.27), no gene assigned.
- L-Serine + CDP-1,2-ditetradec-7-enoylglycerol → CMP + H+ + phosphatidylserine ditetradec-7-enoyl in the cytosol. Phosphatidylserine syntase (n-C14:1) (EC 2.7.8.8), no gene assigned.
- 2 H+ + phosphatidylserine ditetradec-7-enoyl ⇌ CO2 + phosphatidylethanolamine ditetradec-7-enoyl in the cytosol. Phosphatidylserine decarboxylase (n-C14:1) (EC 4.1.1.65), no gene assigned.
- CTP + 1,2-dihexadecanoyl-sn-glycerol 3-phosphate ⇌ PPi + CDP-1,2-dihexadecanoylglycerol in the cytosol. CDP-diacylglycerol synthetase (n-C16:0) (EC 2.7.7.41), no gene assigned.
- Glycerol-3-phosphate + CDP-1,2-dihexadecanoylglycerol → CMP + Phosphatidylglycerophosphate dihexadecanoyl in the cytosol. Phosphatidylglycerol synthase (n-C16:0) (EC 2.7.8.5), no gene assigned.
- H2O + Phosphatidylglycerophosphate dihexadecanoyl → Phosphate + H+ + Phosphatidylglycerol dihexadecanoyl in the cytosol. phosphatidylglycerol phosphate phosphatase (n-C16:0) (EC 3.1.3.27), no gene assigned.
- L-Serine + CDP-1,2-dihexadecanoylglycerol → CMP + H+ + phosphatidylserine dihexadecanoyl in the cytosol. Phosphatidylserine syntase (n-C16:0) (EC 2.7.8.8), no gene assigned.
- 2 H+ + phosphatidylserine dihexadecanoyl ⇌ CO2 + phosphatidylethanolamine dihexadecanoyl in the cytosol. Phosphatidylserine decarboxylase (n-C16:0) (EC 4.1.1.65), no gene assigned.
- CTP + 1,2-dihexadec-9-enoyl-sn-glycerol 3-phosphate ⇌ PPi + CDP-1,2-dihexadec-9-enoylglycerol in the cytosol. CDP-diacylglycerol synthetase (n-C16:1) (EC 2.7.7.41), no gene assigned.
- Glycerol-3-phosphate + CDP-1,2-dihexadec-9-enoylglycerol ⇌ CMP + Phosphatidylglycerophosphate dihexadec-9-enoyl in the cytosol. Phosphatidylglycerol synthase (n-C16:1) (EC 2.7.8.5), no gene assigned.
- H2O + Phosphatidylglycerophosphate dihexadec-9-enoyl → Phosphate + H+ + Phosphatidylglycerol dihexadec-9-enoyl in the cytosol. phosphatidylglycerol phosphate phosphatase (n-C16:1) (EC 3.1.3.27), no gene assigned.
- L-Serine + CDP-1,2-dihexadec-9-enoylglycerol → CMP + H+ + phosphatidylserine dihexadec-9-enoyl in the cytosol. Phosphatidylserine syntase (n-C16:1) (EC 2.7.8.8), no gene assigned.
- 2 H+ + phosphatidylserine dihexadec-9-enoyl ⇌ CO2 + phosphatidylethanolamine dihexadec-9enoyl in the cytosol. Phosphatidylserine decarboxylase (n-C16:1) (EC 4.1.1.65), no gene assigned.
- CTP + 1,2-dioctadecanoyl-sn-glycerol 3-phosphate ⇌ PPi + CDP-1,2-dioctadecanoylglycerol in the cytosol. CDP-diacylglycerol synthetase (n-C18:0) (EC 2.7.7.41), no gene assigned.
- Glycerol-3-phosphate + CDP-1,2-dioctadecanoylglycerol ⇌ CMP + Phosphatidylglycerophosphate dioctadecanoyl in the cytosol. Phosphatidylglycerol synthase (n-C18:0) (EC 2.7.8.5), no gene assigned.
- H2O + Phosphatidylglycerophosphate dioctadecanoyl → Phosphate + H+ + Phosphatidylglycerol dioctadecanoyl in the cytosol. phosphatidylglycerol phosphate phosphatase (n-C18:0) (EC 3.1.3.27), no gene assigned.
- L-Serine + CDP-1,2-dioctadecanoylglycerol → CMP + H+ + phosphatidylserine dioctadecanoyl in the cytosol. Phosphatidylserine syntase (n-C18:0) (EC 2.7.8.8), no gene assigned.
- 2 H+ + phosphatidylserine dioctadecanoyl ⇌ CO2 + phosphatidylethanolamine dioctadecanoyl in the cytosol. Phosphatidylserine decarboxylase (n-C18:0) (EC 4.1.1.65), no gene assigned.
- CTP + 1,2-dioctadec-11-enoyl-sn-glycerol 3-phosphate ⇌ PPi + CDP-1,2-dioctadec-11-enoylglycerol in the cytosol. CDP-diacylglycerol synthetase (n-C18:1) (EC 2.7.7.41), no gene assigned.
- Glycerol-3-phosphate + CDP-1,2-dioctadec-11-enoylglycerol ⇌ CMP + Phosphatidylglycerophosphate dioctadec-11-enoyl in the cytosol. Phosphatidylglycerol synthase (n-C18:1) (EC 2.7.8.5), no gene assigned.
- H2O + Phosphatidylglycerophosphate dioctadec-11-enoyl → Phosphate + H+ + Phosphatidylglycerol dioctadec-11-enoyl in the cytosol. phosphatidylglycerol phosphate phosphatase (n-C18:1) (EC 3.1.3.27), no gene assigned.
- L-Serine + CDP-1,2-dioctadec-11-enoylglycerol → CMP + H+ + phosphatidylserine dioctadec-11-enoyl in the cytosol. Phosphatidylserine syntase (n-C18:1) (EC 2.7.8.8), no gene assigned.
- 2 H+ + phosphatidylserine dioctadec-11-enoyl ⇌ CO2 + phosphatidylethanolamine dioctadec-11-enoyl in the cytosol. Phosphatidylserine decarboxylase (n-C18:1) (EC 4.1.1.65), no gene assigned.
- CTP + flavodoxin (reduced) ⇌ H2O + dCTP + flavodoxin (oxidized) in the cytosol. ribonucleoside-triphosphate reductase (CTP) (flavodoxin), no gene assigned.
- NADPH + H+ + flavodoxin (oxidized) ⇌ NADP + flavodoxin (reduced) in the cytosol. flavodoxin reductase (NADPH) (EC 1.18.1.2), no gene assigned.
- ATP + flavodoxin (reduced) ⇌ H2O + dATP + flavodoxin (oxidized) in the cytosol. ribonucleoside-triphosphate reductase (ATP) (flavodoxin), no gene assigned.
- H+ + dATP + 3-Phosphoglycerate ⇌ dADP + 1,3-Bisphospho-D-glycerate in the cytosol. rxn90003 (EC 2.7.2.3), no gene assigned.
- H+ + 3-Phosphoglycerate + dGTP ⇌ 1,3-Bisphospho-D-glycerate + dGDP in the cytosol. rxn90002 (EC 2.7.2.3), no gene assigned.
- CTP + Mevalonic acid → CDP + 5-phosphomevalonate in the cytosol. mevalonate kinase (ctp) (EC 2.7.1.36), no gene assigned.
- CTP + L-Cysteine + 4-phosphopantothenate → Phosphate + H+ + CDP + (R)-4'-Phosphopantothenoyl-L-cysteine in the cytosol. phosphopantothenate-cysteine ligase (EC 6.3.2.5), no gene assigned.
- CTP + 1,2-diisoheptadecanoyl-sn-glycerol 3-phosphate ⇌ PPi + CDP-1,2-diisoheptadecanoylglycerol in the cytosol. isoheptadecanoyl-phosphatidate cytidylyltransferase (EC 2.7.7.41), no gene assigned.
- L-Serine + CDP-1,2-diisoheptadecanoylglycerol → CMP + H+ + Diisoheptadecanoylphosphatidylserine in the cytosol. isoheptadecanoyl-CDPdiacylglycerol-serine O-phosphatidyltransferase (EC 2.7.8.8), no gene assigned.
- Glycerol-3-phosphate + CDP-1,2-diisoheptadecanoylglycerol → CMP + Diisoheptadecanoylphosphatidylglycerophosphate in the cytosol. isoheptadecanoyl-CDPdiacylglycerol:sn-glycerol-3-phosphate 3-phosphatidyltransferase (EC 2.7.8.5), no gene assigned.
- H2O + Diisoheptadecanoylphosphatidylglycerophosphate → Phosphate + H+ + Diisoheptadecanoylphosphatidylglycerol in the cytosol. isoheptadecanoyl-Phosphatidylglycerophosphate phosphohydrolase (EC 3.1.3.27), no gene assigned.
- CTP + 1,2-dianteisoheptadecanoyl-sn-glycerol 3-phosphate ⇌ PPi + CDP-1,2-dianteisoheptadecanoylglycerol in the cytosol. anteisoheptadecanoyl-phosphatidate cytidylyltransferase (EC 2.7.7.41), no gene assigned.
- L-Serine + CDP-1,2-dianteisoheptadecanoylglycerol → CMP + H+ + Dianteisoheptadecanoylphosphatidylserine in the cytosol. anteisoheptadecanoyl-CDPdiacylglycerol-serine O-phosphatidyltransferase (EC 2.7.8.8), no gene assigned.
- Glycerol-3-phosphate + CDP-1,2-dianteisoheptadecanoylglycerol → CMP + Dianteisoheptadecanoylphosphatidylglycerophosphate in the cytosol. anteisoheptadecanoyl-CDPdiacylglycerol:sn-glycerol-3-phosphate 3-phosphatidyltransferase (EC 2.7.8.5), no gene assigned.
- H2O + Dianteisoheptadecanoylphosphatidylglycerophosphate → Phosphate + H+ + Dianteisoheptadecanoylphosphatidylglycerol in the cytosol. anteisoheptadecanoyl-Phosphatidylglycerophosphate phosphohydrolase (EC 3.1.3.27), no gene assigned.
- CTP + 1,2-diisotetradecanoyl-sn-glycerol 3-phosphate ⇌ PPi + CDP-1,2-diisotetradecanoylglycerol in the cytosol. isotetradecanoyl-phosphatidate cytidylyltransferase (EC 2.7.7.41), no gene assigned.
- L-Serine + CDP-1,2-diisotetradecanoylglycerol → CMP + H+ + Diisotetradecanoylphosphatidylserine in the cytosol. isotetradecanoyl-CDPdiacylglycerol-serine O-phosphatidyltransferase (EC 2.7.8.8), no gene assigned.
- Glycerol-3-phosphate + CDP-1,2-diisotetradecanoylglycerol → CMP + Diisotetradecanoylphosphatidylglycerophosphate in the cytosol. isotetradecanoyl-CDPdiacylglycerol:sn-glycerol-3-phosphate 3-phosphatidyltransferase (EC 2.7.8.5), no gene assigned.
- H2O + Diisotetradecanoylphosphatidylglycerophosphate → Phosphate + H+ + Diisotetradecanoylphosphatidylglycerol in the cytosol. isotetradecanoyl-Phosphatidylglycerophosphate phosphohydrolase (EC 3.1.3.27), no gene assigned.
- CTP + 1,2-diisopentadecanoyl-sn-glycerol 3-phosphate ⇌ PPi + CDP-1,2-diisopentadecanoylglycerol in the cytosol. isopentadecanoyl-phosphatidate cytidylyltransferase (EC 2.7.7.41), no gene assigned.
- L-Serine + CDP-1,2-diisopentadecanoylglycerol → CMP + H+ + Diisopentadecanoylphosphatidylserine in the cytosol. isopentadecanoyl-CDPdiacylglycerol-serine O-phosphatidyltransferase (EC 2.7.8.8), no gene assigned.
- Glycerol-3-phosphate + CDP-1,2-diisopentadecanoylglycerol → CMP + Diisopentadecanoylphosphatidylglycerophosphate in the cytosol. isopentadecanoyl-CDPdiacylglycerol:sn-glycerol-3-phosphate 3-phosphatidyltransferase (EC 2.7.8.5), no gene assigned.
- H2O + Diisopentadecanoylphosphatidylglycerophosphate → Phosphate + H+ + Diisopentadecanoylphosphatidylglycerol in the cytosol. isopentadecanoyl-Phosphatidylglycerophosphate phosphohydrolase (EC 3.1.3.27), no gene assigned.
- CTP + 1,2-dianteisopentadecanoyl-sn-glycerol 3-phosphate ⇌ PPi + CDP-1,2-dianteisopentadecanoylglycerol in the cytosol. anteisopentadecanoyl-phosphatidate cytidylyltransferase (EC 2.7.7.41), no gene assigned.
- L-Serine + CDP-1,2-dianteisopentadecanoylglycerol → CMP + H+ + Dianteisopentadecanoylphosphatidylserine in the cytosol. anteisopentadecanoyl-CDPdiacylglycerol-serine O-phosphatidyltransferase (EC 2.7.8.8), no gene assigned.
- Glycerol-3-phosphate + CDP-1,2-dianteisopentadecanoylglycerol → CMP + Dianteisopentadecanoylphosphatidylglycerophosphate in the cytosol. anteisopentadecanoyl-CDPdiacylglycerol:sn-glycerol-3-phosphate 3-phosphatidyltransferase (EC 2.7.8.5), no gene assigned.
- H2O + Dianteisopentadecanoylphosphatidylglycerophosphate → Phosphate + H+ + Dianteisopentadecanoylphosphatidylglycerol in the cytosol. anteisopentadecanoyl-Phosphatidylglycerophosphate phosphohydrolase (EC 3.1.3.27), no gene assigned.
- CTP + 1,2-diisohexadecanoyl-sn-glycerol 3-phosphate ⇌ PPi + CDP-1,2-diisohexadecanoylglycerol in the cytosol. isohexadecanoyl-phosphatidate cytidylyltransferase (EC 2.7.7.41), no gene assigned.
- L-Serine + CDP-1,2-diisohexadecanoylglycerol → CMP + H+ + Diisohexadecanoylphosphatidylserine in the cytosol. isohexadecanoyl-CDPdiacylglycerol-serine O-phosphatidyltransferase (EC 2.7.8.8), no gene assigned.
- Glycerol-3-phosphate + CDP-1,2-diisohexadecanoylglycerol → CMP + Diisohexadecanoylphosphatidylglycerophosphate in the cytosol. isohexadecanoyl-CDPdiacylglycerol:sn-glycerol-3-phosphate 3-phosphatidyltransferase (EC 2.7.8.5), no gene assigned.
- H2O + Diisohexadecanoylphosphatidylglycerophosphate → Phosphate + H+ + Diisohexadecanoylphosphatidylglycerol in the cytosol. isohexadecanoyl-Phosphatidylglycerophosphate phosphohydrolase (EC 3.1.3.27), no gene assigned.
- D-glucose-6-phosphate ⇌ D-fructose-6-phosphate in the cytosol. D-Glucose-6-phosphate ketol-isomerase (EC 5.3.1.9), no gene assigned.
- H2O + Glycerophosphodiester → Alcohol + Glycerol-3-phosphate in the cytosol. Glycerophosphodiester glycerophosphohydrolase (EC 3.1.4.46), no gene assigned.
- H2O + Alcohol + R-S-S-R → 2 RSH + ROOH in the cytosol. thiol-containing-reductant:hydroperoxide oxidoreductase (EC 1.11.1.15), no gene assigned.
- 2 RSH + ROOH ⇌ H2O + ROH + R-S-S-R in the cytosol. thiol-containing-reductant:hydroperoxide oxidoreductase (EC 1.11.1.15), no gene assigned.
- H2O + Glycerone-phosphate → Phosphate + H+ + Glycerone in the cytosol. Glycerone phosphate phosphohydrolase (alkaline optimum) (EC 3.1.3.1), no gene assigned.
- H2O + sn-glycero-3-Phospho-1-inositol → Glycerol-3-phosphate + L-Inositol in the cytosol. sn-Glycero-3-phospho-1-inositol glycerophosphohydrolase (EC 3.1.4.44, 3.1.4.46), no gene assigned.
- 5-10-Methylenetetrahydrofolate + FADH2 ⇌ FAD + 5-Methyltetrahydrofolate in the cytosol. 5-Methyltetrahyfrofolate:(acceptor) oxidoreductase (EC 1.5.1.20, 1.7.99.5), no gene assigned.
- H2O + S-Ribosylhomocysteine → D-Ribose + Homocysteine in the cytosol. S-(5-deoxy-D-ribos-5-yl)-L-homocysteine homocysteine-lyase (EC 4.4.1.21), no gene assigned.
- Citrate ⇌ Isocitrate in the cytosol. citrate hydro-lyase (EC 4.2.1.3), no gene assigned.
- ATP + CELB → ADP + cellobiose 6-phoshate in the cytosol. ATP:cellobiose 6-phosphotransferase (EC 2.7.1.85), no gene assigned.
- CELB ⇌ D-Glucosyl-D-mannose in the cytosol. Cellobiose 2-epimerase (EC 5.1.3.11), no gene assigned.
- H2O + alpha-D-Glucuronoside → Alcohol + Glucuronate in the cytosol. alpha-D-Glucosiduronate glucuronohydrolase (EC 3.2.1.139), no gene assigned.
- 2 H2O + 6 H+ + Bilirubin-bisglucuronoside + Donor ⇌ 2 Glucuronate + D-Urobilinogen + Oxidized donor in the cytosol. Bilirubin beta-diglucuronide glucuronosohydrolase (EC 1.-.-.-, 3.2.1.31), no gene assigned.
- Acetyl-CoA + Maltose → CoA + Acetyl-maltose in the cytosol. Acetyl-CoA:maltose O-acetyltransferase (EC 2.3.1.79), no gene assigned.
- H2O + Lactose-6-phosphate → Phosphate + H+ + LACT in the cytosol. Lactose 6-phosphate galactohydrolase (EC 3.2.1.23), no gene assigned.
- H2O + LACT → D-Glucose + Galactose in the cytosol. Lactose galactohydrolase (EC 3.2.1.108, 3.2.1.23), no gene assigned.
- Maltose + Maltohexaose ⇌ D-Glucose + Maltoheptaose in the cytosol. Amylomaltase (maltohexaose) (EC 2.4.1.25), no gene assigned.
- Acetyl-CoA + D-Glucose → CoA + 6-Acetyl-D-glucose in the cytosol. D-glucose O-acetyltransferase (EC 2.3.1.79), no gene assigned.
- ATP + D-Glucose → ADP + beta-D-Glucose 6-phosphate in the cytosol. Glucokinase (EC 2.7.1.2), no gene assigned.
- H2O + alpha-Methyl-D-glucoside ⇌ D-Glucose + Methanol in the cytosol. beta-glucosidase (methyl-alpha-D-glucoside) (EC 3.2.1.21), no gene assigned.
- H2O + beta-Methylglucoside ⇌ D-Glucose + Methanol in the cytosol. beta-glucosidase (EC 3.2.1.21), no gene assigned.
- H2O + Protein glutamate methyl ester ⇌ H+ + Methanol + Protein glutamate in the cytosol. Protein-L-glutamate-O4-methyl-ester acylhydrolase (EC 3.1.1.61), no gene assigned.
- S-Adenosyl-L-methionine + Protein glutamate → S-Adenosyl-homocysteine + Protein glutamate methyl ester in the cytosol. S-Adenosyl-L-methionine:protein-L-glutamate O-methyltransferase (EC 2.1.1.80), no gene assigned.
- beta D-Galactose ⇌ Galactose in the cytosol. aldose-1-epimerase (EC 5.1.3.3), no gene assigned.
- H2O + Brachiose → 2 D-Glucose in the cytosol. Isomaltose 6-alpha-D-glucanohydrolase (EC 3.2.1.10), no gene assigned.
- H2O + N-Acetyl-O-acetylneuraminate → Acetate + H+ + Neu5Ac in the cytosol. N-Acyl-O-acetylneuraminate O-acetylesterase (EC 3.1.1.53), no gene assigned.
- Acetyl-CoA + Bekanamycin → CoA + H+ + N6'-Acetylkanamycin-B in the cytosol. Acetyl-CoA:kanamycin-B N6'-acetyltransferase (EC 2.3.1.82), no gene assigned.
- NADH + H+ + 3-Oxo-2-methylpropanoate → NAD + 3-Hydroxyisobutyrate in the cytosol. 3-Hydroxy-2-methylpropanoate:NAD+ oxidoreductase (EC 1.1.1.31, 1.1.1.35), no gene assigned.
- Phosphate + H+ + Nebularine ⇌ Purine + Ribose 1-phosphate in the cytosol. Purine nucleoside:orthophosphate ribosyltransferase (EC 2.4.2.1), no gene assigned.
- NADPH + H+ + 5-Dehydroshikimate → NADP + Shikimate in the cytosol. Shikimate:NADP+ 5-oxidoreductase (EC 1.1.1.25), no gene assigned.
- dTDPglucose ⇌ dTDP-galactose in the cytosol. dTDPglucose 4-epimerase (EC 5.1.3.2), no gene assigned.
- 2-Oxo-3-hydroxyisovalerate → ALCTT in the cytosol. 2-Acetolactate methylmutase (EC 5.4.99.3, 1.1.1.86), no gene assigned.
- H2O + 3'-Ribonucleotide → Phosphate + H+ + Ribonucleoside in the cytosol. 3'-Ribonucleotide phosphohydrolase (EC 3.1.3.6), no gene assigned.
- H2O + 2',3'-Cyclic nucleotide → Nucleoside 3'-phosphate in the cytosol. Nucleoside-2',3'-cyclic-phosphate 3'-nucleotidohydrolase (EC 3.1.4.16), no gene assigned.
- H2O + Galactosylglycerol → Glycerol + Galactose in the cytosol. Galactosylglycerol galactohydrolase (EC 3.2.1.23), no gene assigned.
- H2O + Digalactosylceramide → Galactose + Cerebroside in the cytosol. Digalactosylceramide galactohydrolase (EC 3.2.1.22), no gene assigned.
- H+ + L-Glutaminyl-peptide → NH3 + 5-Oxoprolyl-peptide in the cytosol. L-Glutaminyl-peptide gamma-gluramyltransferase (cyclizing) (EC 2.3.2.5), no gene assigned.
- H2O + N-Acetylmuramoyl-Ala ⇌ L-Alanine + N-Acetyl-D-muramoate in the cytosol. N-Acetylmuramoyl-Ala amidohydrolase (EC 3.5.1.28), no gene assigned.
- H2O + N-Acetylmuramoyl-Ala ⇌ L-Alanine + N-Acetylmuramate in the cytosol. N-Acetylmuramoyl-Ala amidohydrolase (EC 3.5.1.28), no gene assigned.
- H2O + Globoside → N-Acetyl-D-chondrosamine + Trihexosylceramide in the cytosol. Trihexosylceramide N-acetylhexosaminohydrolase (EC 3.2.1.52), no gene assigned.
- H2O + Glycodeoxycholate ⇌ Glycine + Deoxycholate in the cytosol. Glycodeoxycholate amidohydrolase (EC 3.5.1.24), no gene assigned.
- Glycine + H+ + L-Cysteine + D-Xylulose5-phosphate + O-Acetyl-L-homoserine → 3 H2O + CO2 + NH3 + Pyruvate + Acetate + GABA + 4-Methyl-5--2-phosphoethyl-thiazole in the cytosol. thiazole phosphate synthesis (xylulose 5-phosphate), yeast-specific, no gene assigned.
- H2O + Taurodeoxycholate ⇌ Taurine + Deoxycholate in the cytosol. Taurodeoxycholate amidohydrolase (EC 3.5.1.24), no gene assigned.
- H2O + ATP + Selenomethionine ⇌ Phosphate + PPi + Se-Adenosylselenomethionine in the cytosol. ATP:L-methione S-adenosyltransferase (EC 2.5.1.6), no gene assigned.
- NADPH + H+ + GDP-4-oxo-L-rhamnose → NADP + GDP-L-rhamnose in the cytosol. dTDP-6-deoxy-L-mannose:NADP+ 4-oxidoreductase (EC 1.1.1.133), no gene assigned.
- NAD + 5beta-Cholestane-3alpha,7alpha,26-triol ⇌ NADH + H+ + 3alpha,7alpha-Dihydroxy-5beta-cholestan-26-al in the cytosol. rxn03282 (EC 1.1.1.1), no gene assigned.
- 2 H2O + 4 H+ + Bilirubin-bisglucuronoside → 2 Glucuronate + D-Urobilinogen in the cytosol. Bilirubin beta-diglucuronide glucuronosohydrolase (EC 3.2.1.31), no gene assigned.
- ATP + NH3 + Undecaprenyl-diphospho-N-acetylmuramoyl--N-acetylglucosamine-L-ala-D-glu-meso-2-6-diaminopimeloyl-D-ala-D-ala → ADP + Phosphate + H+ + Undecaprenyl-diphospho-N-acetylmuramoyl-(N-acetylglucosamine)-L-alanyl-D-glutaminyl-meso-2,6-diaminopimeloyl-D-alanyl-D-alanine in the cytosol. Undecaprenyl-diphospho-N-acetylmuramoyl-(N-acetylglucosamine)- (EC 6.3.1.2), no gene assigned.
- H2O + GA1 → Galactose + GA2 in the cytosol. Gal-beta1->3GalNAc-beta1->4Gal-beta1->4Glc-beta1->1'Cer (EC 3.2.1.23), no gene assigned.
- H2O + GA2 → N-Acetyl-D-chondrosamine + LacCer in the cytosol. beta-D-Galactosyl-1,4-beta-D-glucosylceramide (EC 3.2.1.52), no gene assigned.
- trans-3-Chloro-2-propene-1-ol → 2 H+ + 3-Chloroallyl aldehyde in the cytosol. rxn03548 (EC 1.1.1.1), no gene assigned.
- cis-3-Chloro-2-propene-1-ol → 2 H+ + 3-Chloroallyl aldehyde in the cytosol. rxn03549 (EC 1.1.1.1), no gene assigned.
- Isopentenyldiphosphate + all-trans-Hexaprenyl diphosphate → PPi + all-trans-Heptaprenyl diphosphate in the cytosol. trans-hexaprenyltranstransferase (EC 2.5.1.30), no gene assigned.
- Isopentenyldiphosphate + all-trans-Heptaprenyl diphosphate → PPi + Farnesylfarnesylgeraniol in the cytosol. rxn12008 (EC 2.5.1.-), no gene assigned.
- Isopentenyldiphosphate + Farnesylfarnesylgeraniol → PPi + Solanesyl diphosphate in the cytosol. (E)-octaprenyl-diphosphate:isopentenyl-diphosphate (EC 2.5.1.11), no gene assigned.
- Isopentenyldiphosphate + Solanesyl diphosphate → PPi + all trans Decaprenyl diphosphate in the cytosol. (E)-nonaprenyl-diphosphate:isopentenyl-diphosphatenonaprenyltranstransferase (EC 2.5.1.-), no gene assigned.
- Isopentenyldiphosphate + all trans Decaprenyl diphosphate → PPi + Bactoprenyl diphosphate in the cytosol. di-trans,poly-cis-decaprenyl-diphosphate:isopentenyl-diphosphate (EC 2.5.1.31), no gene assigned.
- Undecaprenyl-diphospho-N-acetylmuramoyl--N-acetylglucosamine-L-ala-D-glu-meso-2-6-diaminopimeloyl-D-ala-D-ala + two linked disacharide pentapeptide murein units (uncrosslinked, middle of chain) ⇌ Bactoprenyl diphosphate + three linked disacharide pentapeptide murein units (uncrosslinked, middle of chain) in the cytosol. murein polymerizing transglycosylase 2 (three linked units), no gene assigned.
- three linked disacharide pentapeptide murein units (uncrosslinked, middle of chain) ⇌ 2 D-Alanine + three disacharide linked murein units (pentapeptide crosslinked tetrapeptide (A2pm->D-ala) tetrapeptide corsslinked tetrapeptide (A2pm->D-ala)) (middle of chain) in the cytosol. murein crosslinking transpeptidase 1A:(A2pm->D-ala) (periplasm), no gene assigned.
- H2O + two disacharide linked murein units, pentapeptide crosslinked tetrapeptide (A2pm->D-ala) (middle of chain) ⇌ D-Alanine + two disacharide linked murein units, tetrapeptide corsslinked tetrapeptide (A2pm->D-ala) (middle of chain) in the cytosol. murein D,D-carboxypeptidase (murein5px4p) (periplasm) (EC 3.4.16.4), no gene assigned.
- H2O + three disacharide linked murein units (pentapeptide crosslinked tetrapeptide (A2pm->D-ala) tetrapeptide corsslinked tetrapeptide (A2pm->D-ala)) (middle of chain) ⇌ D-Alanine + three disacharide linked murein units (tetrapeptide crosslinked tetrapeptide (A2pm->D-ala) & tetrapeptide corsslinked tetrapeptide (A2pm->D-ala)) (middle of chain) in the cytosol. murein D,D-carboxypeptidase (murein5px4px4p) (periplasm) (EC 3.4.16.4), no gene assigned.
- H2O + two linked disacharide pentapeptide murein units (uncrosslinked, middle of chain) ⇌ D-Alanine + two linked disacharide pentapeptide and tetrapeptide murein units (uncrosslinked, middle of chain) in the cytosol. murein D,D-carboxypeptidase (murein5p5p) (periplasm) (EC 3.4.16.4), no gene assigned.
- H2O + two linked disacharide pentapeptide and tetrapeptide murein units (uncrosslinked, middle of chain) ⇌ D-Alanine + two linked disacharide tetrapeptide murein units (uncrosslinked, middle of chain) in the cytosol. murein D,D-carboxypeptidase (murein5p4p) (periplasm) (EC 3.4.16.4), no gene assigned.
- H2O + two linked disacharide pentapeptide and tripeptide murein units (uncrosslinked, middle of chain) ⇌ D-Alanine + two linked disacharide tetrapeptide and tripeptide murein units (uncrosslinked, middle of chain) in the cytosol. murein D,D-carboxypeptidase (murein5p3p) (periplasm) (EC 3.4.16.4), no gene assigned.
- H2O + two linked disacharide tetrapeptide and tripeptide murein units (uncrosslinked, middle of chain) ⇌ D-Alanine + two linked disacharide tripeptide murein units (uncrosslinked, middle of chain) in the cytosol. murein L,D-carboxypeptidase (murein4p3p) (periplasm) (EC 3.4.17.13), no gene assigned.
- H2O + two disacharide linked murein units, pentapeptide crosslinked tetrapeptide (A2pm->D-ala) (middle of chain) ⇌ two linked disacharide pentapeptide and tetrapeptide murein units (uncrosslinked, middle of chain) in the cytosol. murein D,D-endopeptidase (murein5px4p) (periplasm), no gene assigned.
- Undecaprenylphosphate + UDP-N-acetylmuramoyl-L-alanyl-D-glutamyl-L-lysyl-D-alanyl-D-alanine ⇌ UMP + N-acetylmuramoyl-L-alanyl-D-glutamyl-L-lysyl-D-alanyl-D-alanine-diphosphoundecaprenol in the cytosol. UDPMurAc(oyl-L-Ala-D-gamma-Glu-L-Lys-D-Ala-D-Ala):undecaprenyl- (EC 2.7.8.13), no gene assigned.
- UDP-N-acetylglucosamine + N-acetylmuramoyl-L-alanyl-D-glutamyl-L-lysyl-D-alanyl-D-alanine-diphosphoundecaprenol ⇌ UDP + Undecaprenyl-diphospho-N-acetylmuramoyl-(N-acetylglucosamine)-L-alanyl-D-glutamyl-L-lysyl-D-alanyl-D-alanine in the cytosol. UDP-N-acetylglucosamine-N-acetylmuramyl-(pentapeptide)pyrophosphoryl-undecaprenol N-acetylglucosamine transferase (EC 2.4.1.227), no gene assigned.
- ATP + NH3 + Undecaprenyl-diphospho-N-acetylmuramoyl-(N-acetylglucosamine)-L-alanyl-D-glutamyl-L-lysyl-D-alanyl-D-alanine → ADP + Phosphate + H+ + Undecaprenyl-diphospho-N-acetylmuramoyl-(N-acetylglucosamine)-L-alanyl-D-glutaminyl-L-lysyl-D-alanyl-D-alanine in the cytosol. Undecaprenyl-diphospho-N-acetylmuramoyl-(N-acetylglucosamine)- (EC 6.3.1.2), no gene assigned.
- NADPH + H+ + 2-Aminomalonate semialdehyde → NADP + L-Serine in the cytosol. L-serine:NADP+ 3-oxidoreductase (EC 1.1.1.276), no gene assigned.
- L-Serine + CDP-diacylglycerol → CMP + phosphatidylserine (Ecoli) in the cytosol. Phosphatidylserine syntase (Ecoli) (EC 2.7.8.8), no gene assigned.
- H+ + phosphatidylserine (Ecoli) → CO2 + Phosphatidylethanolamine (Ecoli) in the cytosol. Phosphatidylserine decarboxylase (Ecoli) (EC 4.1.1.65), no gene assigned.
- dTDP-4-oxo-6-deoxy-D-glucose ⇌ dTDP-3-oxo-6-deoxy-D-glucose in the cytosol. rxn04286, no gene assigned.
- NADPH + H+ + GDP-4-keto-6-L-deoxygalactose → NADP + GDP-L-fucose in the cytosol. rxn04866 (EC 1.1.1.271), no gene assigned.
- H2O + 5'-Ribonucleotide → Phosphate + H+ + Ribonucleoside in the cytosol. 5'-ribonucleotide phosphohydrolase (EC 3.1.3.5), no gene assigned.
- NADPH + H+ + L-Sorbose → NADP + Sorbitol in the cytosol. D-glucitol:NADP+ oxidoreductase (EC 1.1.1.289), no gene assigned.
- ATP + CoA + H+ + fa1 → PPi + AMP + fa1coa in the cytosol. FACOAL140(ISO) (EC 6.2.1.3), no gene assigned.
- fa1coa + 1-isotetradecanoyl-sn-glycerol 3-phosphate → CoA + 1,2-diisotetradecanoyl-sn-glycerol 3-phosphate in the cytosol. isotetradecanoyl-1-acylglycerol-3-phosphate O-acyltransferase (EC 2.3.1.51), no gene assigned.
- ATP + CoA + H+ + fa4 → PPi + AMP + fa4coa in the cytosol. FACOAL150(anteiso) (EC 6.2.1.3), no gene assigned.
- fa4coa + 1-anteisopentadecanoyl-sn-glycerol 3-phosphate → CoA + 1,2-dianteisopentadecanoyl-sn-glycerol 3-phosphate in the cytosol. anteisopentadecanoyl-1-acylglycerol-3-phosphate O-acyltransferase (EC 2.3.1.51), no gene assigned.
- ATP + CoA + H+ + fa3 → PPi + AMP + fa3coa in the cytosol. FACOAL150(ISO) (EC 6.2.1.3), no gene assigned.
- fa3coa + 1-isopentadecanoyl-sn-glycerol 3-phosphate → CoA + 1,2-diisopentadecanoyl-sn-glycerol 3-phosphate in the cytosol. isopentadecanoyl-1-acylglycerol-3-phosphate O-acyltransferase (EC 2.3.1.51), no gene assigned.
- ATP + CoA + H+ + fa6 → PPi + AMP + fa6coa in the cytosol. FACOAL160(ISO) (EC 6.2.1.3), no gene assigned.
- fa6coa + 1-isohexadecanoyl-sn-glycerol 3-phosphate → CoA + 1,2-diisohexadecanoyl-sn-glycerol 3-phosphate in the cytosol. isohexadecanoyl-1-acylglycerol-3-phosphate O-acyltransferase (EC 2.3.1.51), no gene assigned.
- ATP + CoA + H+ + fa12 → PPi + AMP + fa12coa in the cytosol. FACOAL170(anteiso) (EC 6.2.1.3), no gene assigned.